Carbohydrate-active enzymes of one genome, by CAZy family (locus or protein name [GenBank protein]).
Glycoside Hydrolases (GH) in 26 proteins; GlycosylTransferases (GT) in 23 proteins; Polysaccharide Lyases (PL) in 3 proteins; Carbohydrate-Binding Modules (CBM) in 2 proteins

GH1 (1): V6U71_05280 [XMG41471.1]
GH2 (1): V6U71_07590 [XMG41921.1]
GH3 (3): V6U71_11670 [XMG38505.1]; V6U71_08400 (NagZ) [XMG42072.1]; V6U71_12385 [XMG38644.1]
GH5 (2): V6U71_05235 [XMG41462.1]; V6U71_08115 [XMG42017.1]
GH16 (1): V6U71_11685 [XMG38508.1]
GH23 (4): V6U71_08685 [XMG42124.1]; V6U71_12945 [XMG38750.1]; V6U71_19515 [XMG40011.1]; V6U71_06675 [XMG41745.1]
GH25 (1): V6U71_08130 [XMG42020.1]
GH37 (1): V6U71_16320 (TreF) [XMG39399.1]
GH68 (2): V6U71_03745 (fragment) [XMG41188.1]; V6U71_04040 [XMG41238.1]
GH102 (1): V6U71_00035 [XMG42718.1]
GH103 (1): V6U71_10005 [XMG42379.1]
GH105 (1): V6U71_19565 [XMG40021.1]
GH108 (2): V6U71_06755 [XMG41760.1]; V6U71_21425 [XMG40377.1]
GH130 (3): V6U71_13815 [XMG38916.1]; V6U71_16390 [XMG39411.1]; V6U71_13850 [XMG38923.1]
GH171 (1): V6U71_15925 [XMG39324.1]
GHnc (1): V6U71_03330 [XMG41122.1]
GT2 (1): V6U71_16140 [XMG39364.1]
GT4 (11): V6U71_08180 [XMG42029.1]; V6U71_06795 [XMG41767.1]; V6U71_16395 [XMG39412.1]; V6U71_02995 [XMG41058.1]; V6U71_16025 [XMG39341.1]; V6U71_13855 [XMG38924.1]; V6U71_14810 [XMG39110.1]; V6U71_01200 [XMG40712.1]; V6U71_14345 [XMG39018.1]; V6U71_18685 [XMG39851.1]; V6U71_12090 [XMG38586.1]
GT28 (1): V6U71_05520 (MurG) [XMG41519.1]
GT51 (5): V6U71_11000 [XMG42559.1]; V6U71_21975 [XMG40483.1]; V6U71_06595 (MtgA) [XMG41730.1]; V6U71_18835 (PbpC) [XMG39879.1]; V6U71_20535 [XMG42709.1]
GT119 (2): V6U71_07660 (RodA) [XMG41934.1]; V6U71_05515 [XMG41518.1]
GT121 (1): V6U71_01190 [XMG40710.1]
GTnc (2): V6U71_17290 [XMG39584.1]; V6U71_12105 [XMG38589.1]
PL29 (1): V6U71_19280 [XMG39966.1]
PL38 (1): V6U71_19575 [XMG40023.1]
PLnc (1): V6U71_12095 [XMG38587.1]
CBM6 (1): V6U71_08110 [XMG42016.1]
CBM50+CBM50 (1): V6U71_04580 [XMG41339.1]

This is Sphingopyxis sp. J-6.